A KEGG organism pathway
Organism: Porphyromonas somerae (Prokaryotes > Bacteria > Bacteroidota > Porphyromonas)
Derived from the reference map by orthology, which does not show that the pathway is active here.

## Genes
* CE91St14_06830: RNA polymerase sigma factor RpoD [K03086]
* CE91St14_12690: RNA polymerase sigma-54 factor [K03092]

This pathway is Flagellar assembly - Porphyromonas somerae.
KEGG pathway psoe02040
Class: Cellular Processes > Cell motility
